# Glycosylphosphatidylinositol (GPI)-anchor biosynthesis - Hyalella azteca
KEGG pathway hazt00563
Organism: Hyalella azteca (Eukaryotes > Animals > other Arthropods > Crustaceans)
Derived from the reference map by orthology, which does not show that the pathway is active here.
Class: Metabolism > Glycan biosynthesis and metabolism

[Reactions]
* 1-Phosphatidyl-D-myo-inositol => (GlcNAc)1 (Ino-P)1. UDP-N-acetyl-D-glucosamine + 1-Phosphatidyl-D-myo-inositol <=> UDP + G00143 (R05916, EC 2.4.1.198). Catalysed by phosphatidylinositol N-acetylglucosaminyltransferase subunit A: PIG-A (108676731); phosphatidylinositol N-acetylglucosaminyltransferase subunit C: PIG-C (108679432).
